One subsystem of Lachancea_thermotolerans (Yeast-Species-GEMs, models), a genome-scale metabolic model of Lachancea thermotolerans: 3 reactions and 7 genes.

- 2-phospho-D-glyceric acid <=> H2O + phosphoenolpyruvate in the cytoplasm. enolase (EC 4.2.1.11), encoded by ERR2 or ENO1 or ENO2 or ERR3 or ERR1.
- ATP + D-fructose 6-phosphate => ADP + D-fructose 1,6-bisphosphate + H+ in the cytoplasm. phosphofructokinase (EC 2.7.1.11), encoded by PFK2 or (PFK1 and PFK2).
- ATP + sedoheptulose 7-phosphate => ADP + H+ + sedoheptulose 1,7-bisphosphate in the cytoplasm. phosphofructokinase (s7p) (EC 2.7.1.11), encoded by PFK2 or (PFK1 and PFK2).

Genes: ERR2, ENO1, ENO2, ERR3, ERR1, PFK2, PFK1

Subsystem: RNA degradation